# beta-Alanine metabolism - Pseudomonas putida DOT-T1E
KEGG pathway ppx00410
Organism: Pseudomonas putida DOT-T1E (Prokaryotes > Bacteria > other Gammaproteobacteria > Pseudomonas)
Projected from a reference pathway through KEGG orthologs, so not all of it need apply to this organism.
Class: Metabolism > Metabolism of other amino acids

## Pyrimidine degradation, uracil => beta-alanine, thymine => 3-aminoisobutanoate (module M00046, complete in this genome)
Step 1: Uracil <=> 5,6-Dihydrouracil. 5,6-Dihydrouracil + NAD+ <=> Uracil + NADH + H+ (R00977, EC 1.3.1.1). Catalysed by dihydropyrimidine dehydrogenase (NAD+) subunit PreT: pyd1 (T1E_3293); dihydropyrimidine dehydrogenase (NAD+) subunit PreA: yeiA (T1E_3294).
Step 2: 5,6-Dihydrouracil <=> 3-Ureidopropionate. 5,6-Dihydrouracil + H2O <=> 3-Ureidopropionate (R02269, EC 3.5.2.2). Catalysed by dihydropyrimidinase: dht (T1E_3292).
Step 3: 3-Ureidopropionate <=> beta-Alanine. 3-Ureidopropionate + H2O <=> beta-Alanine + CO2 + Ammonia (R00905, EC 3.5.1.6). Catalysed by beta-ureidopropionase / N-carbamoyl-L-amino-acid hydrolase: hyuC (T1E_0810), T1E_3290.
Step 4: New starting compound: Thymine => (R)-5,6-Dihydrothymine. (R)-5,6-Dihydrothymine + NAD+ <=> Thymine + NADH + H+ (R11026, EC 1.3.1.1). Catalysed by dihydropyrimidine dehydrogenase (NAD+) subunit PreT: pyd1; dihydropyrimidine dehydrogenase (NAD+) subunit PreA: yeiA.
Step 5: (R)-5,6-Dihydrothymine => (R)-3-Ureidoisobutyrate. (R)-5,6-Dihydrothymine + H2O <=> (R)-3-Ureidoisobutyrate (R03055, EC 3.5.2.2). Catalysed by dihydropyrimidinase: dht.
Step 6: (R)-3-Ureidoisobutyrate => (R)-3-Amino-2-methylpropanoate. (R)-3-Ureidoisobutyrate + H2O <=> (R)-3-Amino-2-methylpropanoate + CO2 + Ammonia (R04666, EC 3.5.1.6). Catalysed by beta-ureidopropionase / N-carbamoyl-L-amino-acid hydrolase: hyuC, T1E_3290.

## Further reactions
- Propanoyl-CoA <=> Propenoyl-CoA. Electron-transferring flavoprotein + Propanoyl-CoA <=> Reduced electron-transferring flavoprotein + Propenoyl-CoA (R04432, EC 1.3.8.1). Catalysed by butyryl-CoA dehydrogenase: mmgC (T1E_0547).
- Propenoyl-CoA <=> 3-Hydroxypropionyl-CoA. 3-Hydroxypropionyl-CoA <=> Propenoyl-CoA + H2O (R03045, EC 4.2.1.17). Catalysed by enoyl-CoA hydratase: T1E_5589, T1E_0546, T1E_5451, T1E_5533; 3-hydroxyacyl-CoA dehydrogenase / enoyl-CoA hydratase / 3-hydroxybutyryl-CoA epimerase / enoyl-CoA isomerase: fadB (T1E_0604).
- 3-Oxopropanoate => Acetyl-CoA. 3-Oxopropanoate + CoA + NAD+ <=> Acetyl-CoA + CO2 + NADH + H+ (R00705, EC 1.2.1.18, 1.2.1.27). Catalysed by malonate-semialdehyde dehydrogenase (acetylating) / methylmalonate-semialdehyde dehydrogenase: mmsA (T1E_3768), mmsA-2 (T1E_0843).
- 3-Oxopropanoate => Acetyl-CoA. 3-Oxopropanoate + CoA + NADP+ <=> Acetyl-CoA + CO2 + NADPH + H+ (R00706, EC 1.2.1.18). Catalysed by malonate-semialdehyde dehydrogenase (acetylating) / methylmalonate-semialdehyde dehydrogenase: mmsA, mmsA-2.
- 3-Oxopropanoate <=> beta-Alanine. L-Alanine + 3-Oxopropanoate <=> Pyruvate + beta-Alanine (R00907, EC 2.6.1.18). Catalysed by beta-alanine--pyruvate transaminase: T1E_3767.
- beta-Alanine => Pantothenate. ATP + (R)-Pantoate + beta-Alanine <=> AMP + Diphosphate + Pantothenate (R02473, EC 6.3.2.1). Catalysed by pantoate--beta-alanine ligase: panC (T1E_0626).
- 3-Aminopropanal => beta-Alanine. 3-Aminopropanal + NAD+ + H2O <=> beta-Alanine + NADH + H+ (R00904, EC 1.2.1.3). Catalysed by aldehyde dehydrogenase (NAD+): T1E_1733, ald5 (T1E_3939).
- 4-Aminobutyraldehyde => 4-Aminobutanoate. 4-Aminobutyraldehyde + NAD+ + H2O <=> 4-Aminobutanoate + NADH + H+ (R02549, EC 1.2.1.19, 1.2.1.3). Catalysed by aldehyde dehydrogenase (NAD+): T1E_1733, ald5; aminobutyraldehyde dehydrogenase: T1E_2858.

## Modules complete in this genome
- Pyrimidine degradation, uracil => beta-alanine, thymine => 3-aminoisobutanoate (M00046)
